# Exopolysaccharide biosynthesis - Mycobacterium mantenii
KEGG pathway mman00543
Organism: Mycobacterium mantenii (Prokaryotes > Bacteria > Actinomycetota > Mycobacterium)
Genes are placed on KEGG's reference pathway by orthology. The organism may not use every step.
Class: Metabolism > Glycan biosynthesis and metabolism

Extracellular polysaccharides or exopolysaccharides (EPS) are diverse macromolecules synthesized by microorganisms and secreted into the surrounding environment. Major parts of biofilms for bacterial communities are formed by exopolysaccharides, such as colonic acid, alginate, Psl polysaccharide, poly-N-acetyl-glucosamine and vibrio polysaccharide. Other examples of EPSs include amylovoran and stewartan in plant-pathogenic bacteria, as well as industrially used xanthan.

Genes:
- wecA (MMAN_25890): decaprenyl-phosphate N-acetylglucosaminephosphotransferase [K02851; EC 2.7.8.33, 2.7.8.35]
- MMAN_04690: glycosyl transferase family 1 [K20999]
- MMAN_30530: hypothetical protein [K20999]
- cysE (MMAN_20250): serine O-acetyltransferase [K00640; EC 2.3.1.30]
